UDP-N-acetyl-alpha-D-glucosamine biosynthesis in Arcobacter nitrofigilis DSM 7299

Class: Nucleotide-sugar biosynthesis. Proteins placed by automatic annotation (unreviewed entries).

Sub-pathway: UDP-N-acetyl-alpha-D-glucosamine from N-acetyl-alpha-D-glucosamine 1-phosphate
Step 1 of 1: UDP-N-acetylglucosamine diphosphorylase (EC 2.7.7.23); glucosamine-1-phosphate N-acetyltransferase (EC 2.3.1.157). Genes: glmU (Arnit_2916, D5V7E4)
  N-acetyl-alpha-D-glucosamine 1-phosphate + UTP + H(+) = UDP-N-acetyl-alpha-D-glucosamine + diphosphate [RHEA:13509]
  alpha-D-glucosamine 1-phosphate + acetyl-CoA = N-acetyl-alpha-D-glucosamine 1-phosphate + CoA + H(+) [RHEA:13725]
